Sphingolipid metabolism in unclassified Lachnoclostridium (metagenomic species pangenome msp_0693)
Subsystem of Gut microbiome atlas model msp_0693, a genome-scale metabolic model of unclassified Lachnoclostridium (metagenomic species pangenome msp_0693). It holds 5 reactions.
The model file names no subsystems; reactions are grouped by the subsystem or pathway that their identifiers have in BiGG, VMH, KEGG or MetaCyc, so a group may be only a fragment of its pathway.

1. beta-D-Galactosyl-1,4-beta-D-glucosylceramide galactohydrolase (rxn02409), EC 3.2.1.23
   H2O + LacCer → beta D-Galactose + Glucocerebroside  (cytosol)

2. D-Glucosyl-N-acylsphingosine glucohydrolase (rxn01089), EC 3.2.1.45
   H2O + Glucocerebroside → D-Glucose + Ceramide  (cytosol)

3. Acylneuraminyl hydrolase (rxn02821), EC 3.2.1.18
   H2O + GM4 → Neu5Ac + Cerebroside  (cytosol)

4. beta-D-Galactosyl-1,4-beta-D-glucosylceramide galactohydrolase (rxn11567), EC 3.2.1.23
   H2O + LacCer → Galactose + Glucocerebroside  (cytosol)

5. Digalactosylceramide galactohydrolase (rxn11587), EC 3.2.1.22
   H2O + Digalactosylceramide → Galactose + Cerebroside  (cytosol)